Organism: Prosthecomicrobium pneumaticum. Proteins placed by automatic annotation (unreviewed entries).

Sub-pathway: D-ribose 5-phosphate from beta-D-ribopyranose
Step 2 of 2: ribokinase (EC 2.7.1.15). Genes: rbsK (GGQ63_002657, A0A7W9FMU8)
  D-ribose + ATP = D-ribose 5-phosphate + ADP + H(+) [RHEA:13697]

Pathway: D-ribose degradation (carbohydrate metabolism) in Prosthecomicrobium pneumaticum.
